L-arginine biosynthesis in Grosmannia clavigera kw1407

Class: Amino-acid biosynthesis. Proteins placed by automatic annotation (unreviewed entries).

Sub-pathway: L-arginine from L-ornithine and carbamoyl phosphate
Step 3 of 3: argininosuccinate lyase (EC 4.3.2.1). Genes: CMQ_5652 (F0XT52)
  2-(N(omega)-L-arginino)succinate = fumarate + L-arginine [RHEA:24020]

Sub-pathway: N(2)-acetyl-L-ornithine from L-glutamate
Step 1 of 4: amino-acid N-acetyltransferase (EC 2.3.1.1). Genes: CMQ_3080 (F0XI04)
  L-glutamate + acetyl-CoA = N-acetyl-L-glutamate + CoA + H(+) [RHEA:24292]
Step 1 of 4: amino-acid N-acetyltransferase (EC 2.3.1.1); glutamate N-acetyltransferase (EC 2.3.1.35). Genes: CMQ_31 (F0XRA2)
  L-glutamate + acetyl-CoA = N-acetyl-L-glutamate + CoA + H(+) [RHEA:24292]
  N(2)-acetyl-L-ornithine + L-glutamate = N-acetyl-L-glutamate + L-ornithine [RHEA:15349]
Step 2 of 4: acetylglutamate kinase (EC 2.7.2.8). Genes: CMQ_2387 (F0XJ59)
  N-acetyl-L-glutamate + ATP = N-acetyl-L-glutamyl 5-phosphate + ADP [RHEA:14629]

Not placed at a step:
Other members. Genes: CMQ_6607 (F0X715), CMQ_2284 (F0XJ60), CMQ_2420 (F0XJA3)
